RNA processing > RNA modification > thiolation > CTU1-URM1 pathway > CTU1-CTU2 tRNA thiouridylase complex > component CTU2
Oryza sativa Kitaake, MapMan bin assignment (PLAZA 5.0)

Identifier: 16.5.5.1.4.2
Parent bin: RNA processing > RNA modification > thiolation > CTU1-URM1 pathway > CTU1-CTU2 tRNA thiouridylase complex

Genes assigned to this bin (1):
- OsKitaake12g194400
